# Sigmar1
Organism: Mus musculus (translated from human by orthology)
Evidence: text mining, prediction, high-throughput screens or automatic expansion of pathway diagrams; not curated as such by hand
Identifier: O55242
Protein name: Sigma non-opioid intracellular receptor 1

Text-mined or predicted regulation:
- Fosl2 (Fos-related antigen 2) induces transcription of Sigmar1 [GEREDB; PMID 18591217]
- Transcription factors without a cited paper, each regulates transcription of Sigmar1: Ctcf, E2f4 [ARACNe-GTEx, PAZAR, DoRothEA confidence D]; Egr1, Esr1, Ets1, Fos [PAZAR, DoRothEA confidence D]; Myc [RegNetwork, TRED, DoRothEA confidence D]